A KEGG organism pathway
Organism: Chlorocebus sabaeus (green monkey) (Eukaryotes > Animals > Mammals > Primates)
Projected from a reference pathway through KEGG orthologs, so not all of it need apply to this organism.

Reaction sequence 1 (genes listed for only part of it)
(1) 4-Hydroxybenzoate + all-trans-Polyprenyl diphosphate => 4-Hydroxy-3-polyprenylbenzoate. all-trans-Polyprenyl diphosphate + 4-Hydroxybenzoate <=> 4-Hydroxy-3-polyprenylbenzoate + Diphosphate (R05000, EC 2.5.1.39). Catalysed by 4-hydroxybenzoate polyprenyltransferase: COQ2 (103235900).
(2) 4-Hydroxy-3-polyprenylbenzoate => 3,4-Dihydroxy-5-polyprenylbenzoate. 4-Hydroxy-3-polyprenylbenzoate + 2 Reduced [2Fe-2S] ferredoxin + Oxygen + 2 H+ <=> 3,4-Dihydroxy-5-polyprenylbenzoate + 2 Oxidized [2Fe-2S] ferredoxin + H2O (R08770, EC 1.14.15.45). Catalysed by 4-hydroxy-3-polyprenylbenzoate 5-hydroxylase / 2-methoxy-6-polyprenylphenol 4-hydroxylase: COQ6 (103229321).
(3) 3,4-Dihydroxy-5-polyprenylbenzoate => 3-Methoxy-4-hydroxy-5-polyprenylbenzoate. 3,4-Dihydroxy-5-polyprenylbenzoate + S-Adenosyl-L-methionine <=> 3-Methoxy-4-hydroxy-5-polyprenylbenzoate + S-Adenosyl-L-homocysteine (R08771, EC 2.1.1.114). Catalysed by polyprenyldihydroxybenzoate methyltransferase / 3-demethylubiquinol 3-O-methyltransferase: COQ3 (103240691).
(4) 3-Methoxy-4-hydroxy-5-polyprenylbenzoate => 2-Polyprenyl-6-methoxyphenol. 3-Methoxy-4-hydroxy-5-polyprenylbenzoate <=> 2-Polyprenyl-6-methoxyphenol + CO2 (R08772, EC 4.1.1.130). Catalysed by 4-hydroxy-3-methoxy-5-polyprenylbenzoate decarboxylase: 103224310, COQ4 (103239803).
(5) 2-Polyprenyl-6-methoxyphenol => 2-Methoxy-6-all-trans-polyprenyl-1,4-benzoquinol. 2-Polyprenyl-6-methoxyphenol + 2 Reduced [2Fe-2S] ferredoxin + Oxygen + 2 H+ <=> 2-Methoxy-6-all-trans-polyprenyl-1,4-benzoquinol + 2 Oxidized [2Fe-2S] ferredoxin + H2O (R13426, EC 1.14.15.46). Catalysed by 4-hydroxy-3-polyprenylbenzoate 5-hydroxylase / 2-methoxy-6-polyprenylphenol 4-hydroxylase: COQ6.
(6) 2-Methoxy-6-all-trans-polyprenyl-1,4-benzoquinol => 5-Methoxy-2-methyl-3-(all-trans-polyprenyl)benzene-1,4-diol. S-Adenosyl-L-methionine + 2-Methoxy-6-all-trans-polyprenyl-1,4-benzoquinol <=> S-Adenosyl-L-homocysteine + 5-Methoxy-2-methyl-3-(all-trans-polyprenyl)benzene-1,4-diol (R09737, EC 2.1.1.201). Catalysed by 2-methoxy-6-polyprenyl-1,4-benzoquinol methylase: COQ5 (103239257).
(7) 5-Methoxy-2-methyl-3-(all-trans-polyprenyl)benzene-1,4-diol <=> 2-Polyprenyl-3-methyl-6-methoxy-1,4-benzoquinone. Reaction R13456. No gene is listed for this step.
(8) 2-Polyprenyl-3-methyl-6-methoxy-1,4-benzoquinone => 2-Polyprenyl-3-methyl-5-hydroxy-6-methoxy-1,4-benzoquinone. 2-Polyprenyl-3-methyl-6-methoxy-1,4-benzoquinone + NADH + Oxygen <=> 2-Polyprenyl-3-methyl-5-hydroxy-6-methoxy-1,4-benzoquinone + NAD+ + H2O (R13408, EC 1.14.13.253). Catalysed by 3-demethoxyubiquinone 3-hydroxylase (NADH): COQ7 (103229039).
(9) 2-Polyprenyl-3-methyl-5-hydroxy-6-methoxy-1,4-benzoquinone <=> Ubiquinone. 2-Polyprenyl-3-methyl-5-hydroxy-6-methoxy-1,4-benzoquinone + S-Adenosyl-L-methionine <=> Ubiquinone + S-Adenosyl-L-homocysteine (R08781, EC 2.1.1.64). Catalysed by polyprenyldihydroxybenzoate methyltransferase / 3-demethylubiquinol 3-O-methyltransferase: COQ3.

Further reactions
- 5-Methoxy-2-methyl-3-(all-trans-polyprenyl)benzene-1,4-diol => 3-Demethylubiquinol. 5-Methoxy-2-methyl-3-(all-trans-polyprenyl)benzene-1,4-diol + Reduced acceptor + Oxygen <=> 3-Demethylubiquinol + Acceptor + H2O (R12067, EC 1.14.99.60). Catalysed by 3-demethoxyubiquinol 3-hydroxylase: COQ7.
- Phylloquinol => Vitamin K1 epoxide. Gla protein + Vitamin K1 epoxide + H2O <=> Gla protein precursor + Phylloquinol + CO2 + Oxygen (R05144, EC 4.1.1.90). Catalysed by vitamin K-dependent gamma-carboxylase: GGCX (103219944).
- Vitamin K1 epoxide => Phylloquinone. Phylloquinone + Oxidized dithiothreitol + H2O <=> Vitamin K1 epoxide + Dithiothreitol (R03511, EC 1.17.4.4). Catalysed by vitamin-K-epoxide reductase (warfarin-sensitive): 103246927, VKORC1 (103231221), VKORC1L1 (103246568), 103246572.
- Phylloquinone => Phylloquinol. Phylloquinone + NADH + H+ <=> Phylloquinol + NAD+ (R03816, EC 1.6.5.2). Catalysed by NAD(P)H dehydrogenase (quinone): NQO1 (103233206).
- Links 2-Polyprenyl-3-methyl-6-methoxy-1,4-benzoquinone and 2-Polyprenyl-3-methyl-5-hydroxy-6-methoxy-1,4-benzoquinone. 2-Polyprenyl-3-methyl-6-methoxy-1,4-benzoquinone + Reduced acceptor + Oxygen <=> 2-Polyprenyl-3-methyl-5-hydroxy-6-methoxy-1,4-benzoquinone + Acceptor + H2O (R08775, EC 1.14.13.-). Catalysed by 3-demethoxyubiquinol 3-hydroxylase: COQ7.
- Menaquinol => 2,3-Epoxymenaquinone. 2,3-Epoxymenaquinone + Gla protein + H2O <=> Menaquinol + Gla protein precursor + CO2 + Oxygen (R09991, EC 4.1.1.90). Catalysed by vitamin K-dependent gamma-carboxylase: GGCX.
- 2,3-Epoxymenaquinone => Menaquinone. 2,3-Epoxymenaquinone + Dithiothreitol <=> Menaquinone + Oxidized dithiothreitol + H2O (R09992, EC 1.17.4.4). Catalysed by vitamin-K-epoxide reductase (warfarin-sensitive): 103246927, VKORC1, VKORC1L1, 103246572.
- Menaquinone => Menaquinol. Menaquinone + H+ + NADH <=> Menaquinol + NAD+ (R02964, EC 1.6.5.2). Catalysed by NAD(P)H dehydrogenase (quinone): NQO1.
- L-Tyrosine => 3-(4-Hydroxyphenyl)pyruvate. L-Tyrosine + 2-Oxoglutarate <=> 3-(4-Hydroxyphenyl)pyruvate + L-Glutamate (R00734, EC 2.6.1.5). Catalysed by tyrosine aminotransferase: TAT (103233171).
- 3-(4-Hydroxyphenyl)pyruvate => Homogentisate. 3-(4-Hydroxyphenyl)pyruvate + Oxygen <=> Homogentisate + CO2 (R02521, EC 1.13.11.27). Catalysed by 4-hydroxyphenylpyruvate dioxygenase: HPD (103239295).
- 2-Hexaprenyl-3-methyl-5-hydroxy-6-methoxy-1,4-benzoquinone => Ubiquinone. 2-Hexaprenyl-3-methyl-5-hydroxy-6-methoxy-1,4-benzoquinone + S-Adenosyl-L-methionine <=> Ubiquinone-6 + S-Adenosyl-L-homocysteine (R02175, EC 2.1.1.64). Catalysed by polyprenyldihydroxybenzoate methyltransferase / 3-demethylubiquinol 3-O-methyltransferase: COQ3.
- S-Adenosyl-L-methionine + 3-Demethylubiquinone-9 <=> S-Adenosyl-L-homocysteine + Ubiquinone-9 (R07235, EC 2.1.1.64). Catalysed by polyprenyldihydroxybenzoate methyltransferase / 3-demethylubiquinol 3-O-methyltransferase: COQ3.
- 2-Polyprenyl-6-methoxyphenol + Oxygen <=> 2-Polyprenyl-6-methoxy-1,4-benzoquinone + H2O (R08773, EC 1.14.13.-). Catalysed by 4-hydroxy-3-polyprenylbenzoate 5-hydroxylase / 2-methoxy-6-polyprenylphenol 4-hydroxylase: COQ6.
- 2-Polyprenyl-6-methoxy-1,4-benzoquinone + S-Adenosyl-L-methionine <=> 2-Polyprenyl-3-methyl-6-methoxy-1,4-benzoquinone + S-Adenosyl-L-homocysteine (R08774). Catalysed by 2-methoxy-6-polyprenyl-1,4-benzoquinol methylase: COQ5.

Compounds on the reference map, across all species
L-Tyrosine; 4-Hydroxybenzoate; p-Coumaroyl-CoA; Chorismate; Geranyl diphosphate; Geranylgeranyl diphosphate; Ubiquinol; Ubiquinone; trans-Cinnamate; Homogentisate; 4-Coumarate; Menaquinone; Isochorismate; 3-(4-Hydroxyphenyl)pyruvate; Phylloquinone; alpha-Tocopherol; gamma-Tocopherol; 2-Succinylbenzoate; 4-Hydroxybenzoyl-CoA; 2-Succinylbenzoyl-CoA; Phylloquinol; 1,4-Dihydroxy-2-naphthoate; (R)-3-(4-Hydroxyphenyl)lactate; 4-(beta-D-Glucosyloxy)benzoate; all-trans-Nonaprenyl diphosphate; Phytyl diphosphate; 2-Polyprenylphenol; (1R,6R)-6-Hydroxy-2-succinylcyclohexa-2,4-diene-1-carboxylate; Menaquinol; all-trans-Polyprenyl diphosphate; 4-Hydroxy-3-polyprenylbenzoate; Vitamin K1 epoxide; Spirodilactone; Geranylhydroquinone; 2-Phytyl-1,4-naphthoquinone; delta-Tocopherol; beta-Tocopherol; alpha-Tocotrienol; beta-Tocotrienol; gamma-Tocotrienol; delta-Tocotrienol; 1,4-Dihydroxy-2-naphthoyl-CoA; 2-Methyl-6-phytylquinol; 2,3-Dimethyl-5-phytylquinol; 2-Succinyl-5-enolpyruvyl-6-hydroxy-3-cyclohexene-1-carboxylate; Plastoquinol-9; Futalosine; Dehypoxanthine futalosine; Cyclic dehypoxanthine futalosine; 1,4-Dihydroxy-6-naphthoate; Shikonin; 2-Polyprenyl-6-hydroxyphenol; 2-Polyprenyl-6-methoxyphenol; 3,4-Dihydroxy-5-polyprenylbenzoate; 3-Methoxy-4-hydroxy-5-polyprenylbenzoate; 2-Polyprenyl-3-methyl-6-methoxy-1,4-benzoquinone; 2-Polyprenyl-3-methyl-5-hydroxy-6-methoxy-1,4-benzoquinone; 2-Methyl-6-solanyl-1,4-benzoquinol; Geranyl-hydroxybenzoate; 3''-Hydroxy-geranylhydroquinone; Deoxyshikonin; Dihydroechinofuran; Dihydroshikonofuran; Demethylmenaquinol; 2-Methoxy-6-all-trans-polyprenyl-1,4-benzoquinol; 5-Methoxy-2-methyl-3-(all-trans-polyprenyl)benzene-1,4-diol; 2,3-Epoxymenaquinone; 6-Geranylgeranyl-2-methylbenzene-1,4-diol; 6-Geranylgeranyl-2,3-dimethylbenzene-1,4-diol; 3-[(1-Carboxyvinyl)oxy]benzoate; 6-Amino-6-deoxyfutalosine; Demethylphylloquinol; 3-Demethylubiquinol; 2-Carboxy-1,4-naphthoquinone

This pathway is Ubiquinone and other terpenoid-quinone biosynthesis - Chlorocebus sabaeus (green monkey).
KEGG pathway csab00130
Class: Metabolism > Metabolism of cofactors and vitamins

Ubiquinone (UQ), also called coenzyme Q, and plastoquinone (PQ) are electron carriers in oxidative phosphorylation and photosynthesis, respectively. The quinoid nucleus of ubiquinone is derived from the shikimate pathway; 4-hydroxybenzoate is directly formed from chorismate in bacteria, while it can be formed from either chorismate or tyrosine in yeast. The following biosynthesis of terpenoid moiety involves reactions of prenylation, decarboxylation, and three hydroxylations alternating with three methylations. The order of these reactions are somewhat different between bacteria and yeast. Phylloquinone (vitamin K1), menaquinone (vitamin K2), and tocopherol (vitamin E) are fat-soluble vitamins. Phylloquinone is a compound present in all photosynthetic plants serving as a cofactor for photosystem I-mediated electron transport. Menaquinone is an obligatory component of the electron-transfer pathway in bacteria.

Modules complete in this genome
- Ubiquinone biosynthesis, eukaryotes, 4-hydroxybenzoate + polyprenyl-PP => ubiquinone (M00128)

Related pathways
- Oxidative phosphorylation; Phenylalanine, tyrosine and tryptophan biosynthesis; Terpenoid backbone biosynthesis; Complement and coagulation cascades
